MapMan bin: RNA processing > messenger ribonucleoparticle (mRNP) export > TREX-2 mRNP trafficking complex > component DSS1/Sem1
Species: Chara braunii
Database: MapMan bin assignment (PLAZA 5.0)
Identifier: 16.10.2.4
Parent bin: RNA processing > messenger ribonucleoparticle (mRNP) export > TREX-2 mRNP trafficking complex

Genes assigned to this bin (1):
- CBR_g8660
